Erythritol degradation in Phreatobacter cathodiphilus

Class: Carbohydrate metabolism. Proteins placed by automatic annotation (unreviewed entries).

Member: L-erythrulose-1-phosphate isomerase (EC 5.3.1.33). Genes: tpiA (C6569_09110, A0A2S0NHF1)
  L-erythrulose 1-phosphate = D-erythrulose 4-phosphate [RHEA:49588]
